Gut microbiome atlas model msp_0961: Glycine, serine and threonine metabolism
Organism: unclassified Clostridiales 2 (metagenomic species pangenome msp_0961)
4 reactions.
The model file names no subsystems; reactions are grouped by the subsystem or pathway that their identifiers have in BiGG, VMH, KEGG or MetaCyc, so a group may be only a fragment of its pathway.

reaction | equation | compartment | EC | gene rule | PMID
Glycine:2-oxoglutarate aminotransferase | 2-Oxoglutarate + Glycine <=> L-Glutamate + Glyoxalate | cytosol | 2.6.1.4 | - | -
ATP:L-aspartate 4-phosphotransferase | ATP + L-Aspartate + H+ <=> ADP + 4-Phospho-L-aspartate | cytosol | 2.7.2.4 | - | -
L-Aspartate-4-semialdehyde:NADP+ oxidoreductase (phosphorylating) | NADP + Phosphate + L-Aspartate4-semialdehyde <=> NADPH + 4-Phospho-L-aspartate | cytosol | 1.2.1.11 | - | -
3-Phospho-D-glycerate:NAD+ 2-oxidoreductase | NADH + H+ + 3-Phosphonooxypyruvate => NAD + 3-Phosphoglycerate | cytosol | 1.1.1.95 | - | -